Glycine and Serine Metabolism in Rhodopirellula islandica K833
Subsystem of EMBL GEMs Rhodopirellula islandica K833, a genome-scale metabolic model of Rhodopirellula islandica K833. It holds 9 reactions and 9 genes.
The model file names no subsystems; reactions are grouped by the subsystem or pathway that their identifiers have in BiGG, VMH, KEGG or MetaCyc, so a group may be only a fragment of its pathway.

1. D-serine dehydrogenase
   NADP+ + D-Serine ⇌ 2-Aminomalonate semialdehyde + H+ + NADPH  (cytosol)
   Genes: WP_047816167.1

2. L-serine dehydrogenase, EC 1.1.1.276
   NADP+ + L-Serine ⇌ 2-Aminomalonate semialdehyde + H+ + NADPH  (cytosol)
   Genes: WP_047812537.1 or WP_047816167.1

3. Glycerate kinase, EC 2.7.1.31
   ATP + (R)-Glycerate → D-Glycerate 2-phosphate + ADP + H+  (cytosol)
   Genes: WP_047816765.1

4. Phosphoglycerate dehydrogenase, EC 1.1.1.95
   3-Phospho-D-glycerate + NAD+ → 3-Phosphohydroxypyruvate + H+ + NADH  (cytosol)
   Genes: WP_047813398.1

5. Phosphoserine transaminase, EC 2.6.1.52
   3-Phosphohydroxypyruvate + L-Glutamate → 2-Oxoglutarate + O-Phospho-L-serine  (cytosol)
   Genes: WP_083434814.1

6. Phosphoserine phosphatase (L-serine), EC 3.1.3.3
   H2O + O-Phospho-L-serine → Phosphate + L-Serine  (cytosol)
   Genes: WP_047813036.1

7. Glycine hydroxymethyltransferase, reversible, EC 2.1.2.1
   L-Serine + 5,6,7,8-Tetrahydrofolate ⇌ Glycine + H2O + 5,10-Methylenetetrahydrofolate  (cytosol)
   Genes: WP_047813386.1

8. L-serine deaminase, EC 4.3.1.19
   L-Serine → Ammonium + Pyruvate  (cytosol)
   Genes: WP_047815886.1

9. L-threonine dehydrogenase, EC 1.1.1.103
   NAD+ + L-Threonine → L-2-Amino-3-oxobutanoate + H+ + NADH  (cytosol)
   Genes: WP_083434952.1